Transport, Outer Membrane Porin in Streptomyces azureus ATCC 14921
Subsystem of EMBL GEMs Streptomyces azureus ATCC 14921, a genome-scale metabolic model of Streptomyces azureus ATCC 14921. It holds 84 reactions and 2 genes.
The model file names no subsystems; reactions are grouped by the subsystem or pathway that their identifiers have in BiGG, VMH, KEGG or MetaCyc, so a group may be only a fragment of its pathway.

1. 23cAMP transport via diffusion (extracellular to periplasm)
   2',3'-Cyclic AMP [extracellular space] ⇌ 2',3'-Cyclic AMP [periplasm]

2. 23cCMP transport via diffusion (extracellular to periplasm)
   2',3'-Cyclic CMP [extracellular space] ⇌ 2',3'-Cyclic CMP [periplasm]

3. 23cGMP transport via diffusion (extracellular to periplasm)
   2',3'-Cyclic GMP [extracellular space] ⇌ 2',3'-Cyclic GMP [periplasm]

4. 23cUMP transport via diffusion (extracellular to periplasm)
   2',3'-Cyclic UMP [extracellular space] ⇌ 2',3'-Cyclic UMP [periplasm]

5. 3 hydroxyphenylacetic acid transport via diffusion extracellular to periplasm
   3 Hydroxyphenylacetic acid [extracellular space] ⇌ 3 Hydroxyphenylacetic acid [periplasm]
   Genes: WP_059423910.1

6. 4-aminobutyrate transport via diffusion (extracellular to periplasm)
   4-Aminobutanoate [extracellular space] ⇌ 4-Aminobutanoate [periplasm]

7. Acetate transport via diffusion (extracellular to periplasm)
   Acetate [extracellular space] ⇌ Acetate [periplasm]
   Genes: WP_059419802.1

8. Adenine transport via diffusion (extracellular to periplasm)
   Adenine [extracellular space] ⇌ Adenine [periplasm]

9. Alpha-ketoglutarate transport via diffusion (extracellular to periplasm)
   2-Oxoglutarate [extracellular space] ⇌ 2-Oxoglutarate [periplasm]

10. Allantoin transport via diffusion (extracellular to periplasm)
   Allantoin [extracellular space] ⇌ Allantoin [periplasm]

11. Arsenite transport via diffusion (extracellular to periplasm)
   Arsenite [extracellular space] ⇌ Arsenite [periplasm]

12. L-aspartate transport via diffusion (extracellular to periplasm)
   L-Aspartate [extracellular space] ⇌ L-Aspartate [periplasm]

13. Butanesulfonate transport via diffusion (extracellular to periplasm)
   Butanesulfonate [extracellular space] ⇌ Butanesulfonate [periplasm]
   Genes: WP_059419802.1

14. Butyrate transport via diffusion (extracellular to periplasm)
   Butyrate (n-C4:0) [extracellular space] ⇌ Butyrate (n-C4:0) [periplasm]
   Genes: WP_059419802.1

15. Calcium (Ca+2) transport via diffusion (extracellular to periplasm), EC 3.6.3.8
   Calcium [extracellular space] ⇌ Calcium [periplasm]
   Genes: WP_059419802.1

16. Cadmium (Cd+2) transport via diffusion (extracellular to periplasm)
   Cadmium [extracellular space] ⇌ Cadmium [periplasm]
   Genes: WP_059419802.1

17. Chitobiose transport via diffusion (extracellular to periplasm)
   N,N'-diacetylchitobiose [extracellular space] ⇌ N,N'-diacetylchitobiose [periplasm]

18. Cellobiose transport transport via diffusion extracellular to periplasm
   Cellobiose [extracellular space] ⇌ Cellobiose [periplasm]
   Genes: WP_059423910.1

19. Cellobiose transport via permease
   Cellobiose [periplasm] → Cellobiose [cytosol]

20. Chloride (Cl-1) transport via diffusion (extracellular to periplasm)
   Chloride [extracellular space] ⇌ Chloride [periplasm]
   Genes: WP_059419802.1

21. CO2 transport via diffusion (extracellular to periplasm)
   CO2 [extracellular space] ⇌ CO2 [periplasm]
   Genes: WP_059419802.1

22. Cobalt (Co+2) transport via diffusion (extracellular to periplasm)
   Co2+ [extracellular space] ⇌ Co2+ [periplasm]
   Genes: WP_059419802.1

23. L-carnitine transport via diffusion (extracellular to periplasm)
   L-Carnitine [extracellular space] ⇌ L-Carnitine [periplasm]

24. Copper (Cu+2) transport via diffusion (extracellular to periplasm)
   Cu2+ [extracellular space] ⇌ Cu2+ [periplasm]
   Genes: WP_059419802.1

25. Copper (Cu+1) transport via diffusion (extracellular to periplasm)
   Cu+ [extracellular space] ⇌ Cu+ [periplasm]
   Genes: WP_059419802.1

26. D-arabinose transport via diffusion (extracellular to periplasm)
   D Arabinose [extracellular space] ⇌ D Arabinose [periplasm]
   Genes: WP_059423910.1

27. Decanoate transport via diffusion (extracellular to periplasm)
   Decanoate (n-C10:0) [extracellular space] ⇌ Decanoate (n-C10:0) [periplasm]

28. D-lactate transport via diffusion (extracellular to periplasm)
   D-Lactate [extracellular space] ⇌ D-Lactate [periplasm]

29. Ethanesulfonate transport via diffusion (extracellular to periplasm)
   Ethanesulfonate [extracellular space] ⇌ Ethanesulfonate [periplasm]
   Genes: WP_059419802.1

30. Ethanol transport via diffusion (extracellular to periplasm)
   Ethanol [extracellular space] ⇌ Ethanol [periplasm]
   Genes: WP_059419802.1

31. Iron (II) transport via diffusion (extracellular to periplasm)
   Fe2+ [extracellular space] ⇌ Fe2+ [periplasm]
   Genes: WP_059419802.1

32. Iron (III) transport via diffusion (extracellular to periplasm)
   Fe3+ [extracellular space] ⇌ Fe3+ [periplasm]
   Genes: WP_059419802.1

33. Formate transport via diffusion (extracellular to periplasm)
   Formate [extracellular space] ⇌ Formate [periplasm]
   Genes: WP_059419802.1

34. Fumarate transport via diffusion (extracellular to periplasm)
   Fumarate [extracellular space] ⇌ Fumarate [periplasm]

35. D-galacturonate transport via diffusion (extracellular to periplasm)
   D-Galacturonate [extracellular space] ⇌ D-Galacturonate [periplasm]
   Genes: WP_059419802.1

36. D-glucuronat transport via diffusion (extracellular to periplasm)
   D-Glucuronate [extracellular space] ⇌ D-Glucuronate [periplasm]
   Genes: WP_059419802.1

37. Glycine betaine transport via diffusion (extracellular to periplasm)
   Glycine betaine [extracellular space] ⇌ Glycine betaine [periplasm]

38. Glycerol transport via diffusion (extracellular to periplasm)
   Glycerol [extracellular space] ⇌ Glycerol [periplasm]
   Genes: WP_059419802.1

39. Guanosine transport via diffusion (extracellular to periplasm)
   Guanosine [extracellular space] ⇌ Guanosine [periplasm]

40. H2O transport via diffusion (extracellular to periplasm)
   H2O [extracellular space] ⇌ H2O [periplasm]
   Genes: WP_059419802.1 (can also be spontaneous)

41. Hydrogen transport via diffusion (extracellular to periplasm)
   H2 [extracellular space] ⇌ H2 [periplasm]
   Genes: WP_059419802.1

42. 3-hydroxycinnamic acid transport via diffusion (extracellular to periplasm)
   3-hydroxycinnamic acid [extracellular space] ⇌ 3-hydroxycinnamic acid [periplasm]

43. L-histidine transport via diffusion (extracellular to periplasm)
   L-Histidine [extracellular space] ⇌ L-Histidine [periplasm]

44. Proton transport via diffusion (extracellular to periplasm)
   H+ [extracellular space] ⇌ H+ [periplasm]
   Genes: WP_059419802.1

45. Hypoxanthine transport via diffusion (extracellular to periplasm)
   Hypoxanthine [extracellular space] ⇌ Hypoxanthine [periplasm]
   Genes: WP_059419802.1

46. L-isoleucine transport via diffusion (extracellular to periplasm)
   L-Isoleucine [extracellular space] ⇌ L-Isoleucine [periplasm]
   Genes: WP_059419802.1

47. Inositol transport via diffusion (extracellular to periplasm)
   Myo-Inositol [extracellular space] ⇌ Myo-Inositol [periplasm]

48. Isethionate transport via diffusion (extracellular to periplasm)
   Isethionic acid [extracellular space] ⇌ Isethionic acid [periplasm]
   Genes: WP_059419802.1

49. Potassium transport via diffusion (extracellular to periplasm)
   Potassium [extracellular space] ⇌ Potassium [periplasm]
   Genes: WP_059419802.1

50. L-leucine transport via diffusion (extracellular to periplasm)
   L-Leucine [extracellular space] ⇌ L-Leucine [periplasm]
   Genes: WP_059419802.1

51. L-lactate transport via diffusion (extracellular to periplasm)
   L-Lactate [extracellular space] ⇌ L-Lactate [periplasm]

52. L-lysine transport via diffusion (extracellular to periplasm)
   L-Lysine [extracellular space] ⇌ L-Lysine [periplasm]
   Genes: WP_059419802.1

53. D-Malate transport via diffusion (extracellular to periplasm)
   D-Malate [extracellular space] ⇌ D-Malate [periplasm]

54. Methanol transport via diffusion (extracellular to periplasm)
   Methanol [extracellular space] ⇌ Methanol [periplasm]
   Genes: WP_059419802.1

55. Magnesium (Mg+2) transport via diffusion (extracellular to periplasm)
   Magnesium [extracellular space] ⇌ Magnesium [periplasm]
   Genes: WP_059419802.1

56. Manganese (Mn+2) transport via diffusion (extracellular to periplasm)
   Mn2+ [extracellular space] ⇌ Mn2+ [periplasm]
   Genes: WP_059419802.1

57. Methanesulfonate transport via diffusion (extracellular to periplasm)
   Methanesulfonate [extracellular space] ⇌ Methanesulfonate [periplasm]
   Genes: WP_059419802.1

58. Sodium transport via diffusion (extracellular to periplasm)
   Sodium [extracellular space] ⇌ Sodium [periplasm]
   Genes: WP_059419802.1

59. Ammonia transport via diffusion (extracellular to periplasm)
   Ammonium [extracellular space] ⇌ Ammonium [periplasm]
   Genes: WP_059419802.1 (can also be spontaneous)

60. Nickel transport via diffusion (extracellular to periplasm)
   Nickel [extracellular space] ⇌ Nickel [periplasm]
   Genes: WP_059419802.1

61. Nitrite transport via diffusion (extracellular to periplasm)
   Nitrite [extracellular space] ⇌ Nitrite [periplasm]
   Genes: WP_059419802.1

62. Nitrate transport via diffusion (extracellular to periplasm)
   Nitrate [extracellular space] ⇌ Nitrate [periplasm]
   Genes: WP_059419802.1

63. Oxaloacetate transport via diffusion extracellular to periplasm, EC 5.3.2.2
   Oxaloacetate [extracellular space] ⇌ Oxaloacetate [periplasm]

64. Octanoate transport via diffusion (extracellular to periplasm)
   Octanoate (n-C8:0) [extracellular space] ⇌ Octanoate (n-C8:0) [periplasm]

65. Orotate transport via diffusion (extracellular to periplasm)
   Orotate [extracellular space] ⇌ Orotate [periplasm]

66. Phosphate transport via diffusion (extracellular to periplasm)
   Phosphate [extracellular space] ⇌ Phosphate [periplasm]
   Genes: WP_059419802.1

67. Propionate transport via diffusion
   Propionate (n-C3:0) [extracellular space] ⇌ Propionate (n-C3:0) [periplasm]
   Genes: WP_059419802.1

68. L-Prolinylglycine transport via diffusion (extracellular to periplasm)
   L-Prolinylglycine [extracellular space] ⇌ L-Prolinylglycine [periplasm]

69. Putrescine transport via diffusion (extracellular to periplasm)
   Putrescine [extracellular space] ⇌ Putrescine [periplasm]

70. Pyruvate transport via diffusion (extracellular to periplasm)
   Pyruvate [extracellular space] ⇌ Pyruvate [periplasm]
   Genes: WP_059419802.1

71. Ribose transport via diffusion (extracellular to periplasm)
   D-Ribose [extracellular space] ⇌ D-Ribose [periplasm]

72. Salicin transport transport via diffusion extracellular to periplasm
   Salicin [extracellular space] ⇌ Salicin [periplasm]
   Genes: WP_059423910.1

73. Shikimate transport via diffusion (extracellular to periplasm)
   Shikimate [extracellular space] ⇌ Shikimate [periplasm]

74. Sulfate transport via diffusion (extracellular to periplasm)
   Sulfate [extracellular space] ⇌ Sulfate [periplasm]
   Genes: WP_059419802.1

75. Spermidine transport via diffusion (extracellular to periplasm)
   Spermidine [extracellular space] ⇌ Spermidine [periplasm]

76. Succinate transport via diffusion (extracellular to periplasm)
   Succinate [extracellular space] ⇌ Succinate [periplasm]

77. Sulfoaceate transport via diffusion (extracellular to periplasm)
   Sulfoacetate [extracellular space] ⇌ Sulfoacetate [periplasm]
   Genes: WP_059419802.1

78. D-tartrate transport via diffusion (extracellular to periplasm)
   D-tartrate [extracellular space] ⇌ D-tartrate [periplasm]

79. Taurine transport via diffusion (extracellular to periplasm)
   Taurine [extracellular space] ⇌ Taurine [periplasm]
   Genes: WP_059419802.1

80. L-threonine transport via diffusion (extracellular to periplasm)
   L-Threonine [extracellular space] ⇌ L-Threonine [periplasm]

81. Uracil transport via diffusion (extracellular to periplasm)
   Uracil [extracellular space] ⇌ Uracil [periplasm]

82. L-valine transport via diffusion (extracellular to periplasm)
   L-Valine [extracellular space] ⇌ L-Valine [periplasm]
   Genes: WP_059419802.1

83. D-xylose transport via diffusion (extracellular to periplasm)
   D-Xylose [extracellular space] ⇌ D-Xylose [periplasm]

84. Zinc (Zn+2) transport via diffusion (extracellular to periplasm)
   Zinc [extracellular space] ⇌ Zinc [periplasm]
   Genes: WP_059419802.1

Genes: WP_059423910.1, WP_059419802.1